Osmoregulated periplasmic glucan (OPG) biosynthesis in Biostraticola tofi

Class: Glycan metabolism. Proteins placed by automatic annotation (unreviewed entries).

Other members. Genes: EDC52_10450 (A0A4R3YVJ8), mdoH (EDC52_103318, A0A4R3YYB0), mdoG (EDC52_103317, A0A4R3YZZ1)
